Sesquiterpenoid and triterpenoid biosynthesis - Frateuria aurantia
KEGG pathway fau00909
Organism: Frateuria aurantia (Prokaryotes > Bacteria > other Gammaproteobacteria > Frateuria)
Derived from the reference map by orthology, which does not show that the pathway is active here.
Class: Metabolism > Metabolism of terpenoids and polyketides

Sesquiterpenoids (C15 terpenoids) are a group of terpenoids consisting of three isoprene units. They are derive from farnesyl diphosphate (FPP) and can be cyclized to produce various skeletal structures. Sesquiterpenoid biosynthesis begins with the loss of diphosphate from FPP under the action of sesquiterpene synthesis enzymes, generating an allylic cation that is highly susceptible to intramolecular attacks. Cyclization of the farnesyl cation may take place onto either of the remaining double bonds with the result that 6-, 10-, or 11-membered rings may be formed. Many sesquiterpenoids have been isolated from plants, fungi, marine organisms, and Streptomyces species. This map shows a few examples of acyclic and cyclic sesquiterpenoids.

## Reactions
Squalene <=> Diploptene (R07322, EC 5.4.99.17). Catalysed by squalene-hopene/tetraprenyl-beta-curcumene cyclase: Fraau_0755, Fraau_3212.
Squalene => Diplopterol. Squalene + H2O <=> Diplopterol (R07323, EC 4.2.1.129). Catalysed by squalene-hopene/tetraprenyl-beta-curcumene cyclase: Fraau_0755, Fraau_3212.
